Organism: Coptotermes formosanus. Proteins placed by automatic annotation (unreviewed entries).

Sub-pathway: L-homocysteine from S-adenosyl-L-homocysteine
Step 1 of 1: adenosylhomocysteinase (EC 3.13.2.1). Genes: Cfor_03418 (A0A6L2PKR0)
  S-adenosyl-L-homocysteine + H2O = L-homocysteine + adenosine [RHEA:21708]

Pathway: L-homocysteine biosynthesis (amino-acid biosynthesis) in Coptotermes formosanus.
